Transferases: transferring phosphorus-containing groups (EC 2.7) in the metabolic network rhea_MYCTU of Mycobacterium tuberculosis (strain ATCC 25618 / H37Rv)

- glutamate 5-kinase: ADP + L-glutamyl 5-phosphate <=> ATP + L-glutamate [generic compartment 1]. Genes: proB. EC 2.7.2.11
- homoserine kinase: ADP + O-phospho-L-homoserine + H(+) <=> ATP + L-homoserine [generic compartment 1]. Genes: thrB. EC 2.7.1.39
- NAD(+) kinase: ADP + NADP(+) + H(+) <=> NAD(+) + ATP [generic compartment 1]. Genes: ppnK. EC 2.7.1.23
- phosphooxymethylpyrimidine kinase: 4-amino-2-methyl-5-(diphosphooxymethyl)pyrimidine + ADP <=> 4-amino-2-methyl-5-(phosphooxymethyl)pyrimidine + ATP [generic compartment 1]. Genes: thiD. EC 2.7.4.7
- pantothenate kinase: ADP + H(+) + (R)-4'-phosphopantothenate <=> ATP + (R)-pantothenate [generic compartment 1]. Genes: coaA or Rv3600c. EC 2.7.1.33
- pyruvate kinase: ADP + H(+) + phosphoenolpyruvate <=> ATP + pyruvate [generic compartment 1]. Genes: pykA. EC 2.7.1.40
- shikimate kinase: ADP + 3-phosphoshikimate + H(+) <=> ATP + shikimate [generic compartment 1]. Genes: aroK. EC 2.7.1.71
- thiamine-phosphate kinase: ADP + thiamine diphosphate <=> ATP + thiamine phosphate [generic compartment 1]. Genes: thiL. EC 2.7.4.16
- D-glycero-alpha-D-manno-heptose-7-phosphate kinase: ADP + D-glycero-alpha-D-manno-heptose 1,7-bisphosphate + H(+) <=> ATP + D-glycero-alpha-D-manno-heptose 7-phosphate [generic compartment 1]. Genes: hddA. EC 2.7.1.168
- diadenylate cyclase: 3',3'-c-di-AMP + 2 diphosphate <=> 2 ATP [generic compartment 1]. Genes: Rv3586. EC 2.7.7.85
- L-threonylcarbamoyladenylate synthase: hydrogencarbonate + ATP + L-threonine <=> diphosphate + L-threonylcarbamoyladenylate + H2O [generic compartment 1]. Genes: Rv1301. EC 2.7.7.87
- 2-amino-4-hydroxy-6-hydroxymethyldihydropteridine diphosphokinase: AMP + H(+) + (7,8-dihydropterin-6-yl)methyl diphosphate <=> ATP + 6-hydroxymethyl-7,8-dihydropterin [generic compartment 1]. Genes: folK. EC 2.7.6.3
- 2-phospho-L-lactate transferase: GMP + H(+) + dehydro coenzyme F420-0 <=> 7,8-didemethyl-8-hydroxy-5-deazariboflavin + enolpyruvoyl-2-diphospho-5'-guanosine [generic compartment 1]. Genes: fbiA. EC 2.7.8.28
- phosphoenolpyruvate guanylyltransferase: GTP + H(+) + phosphoenolpyruvate <=> diphosphate + enolpyruvoyl-2-diphospho-5'-guanosine [generic compartment 1]. Genes: Rv2983. EC 2.7.7.105
- mannose-1-phosphate guanylyltransferase: GTP + alpha-D-mannose 1-phosphate + H(+) <=> GDP-alpha-D-mannose + diphosphate [generic compartment 1]. Genes: manB. EC 2.7.7.13
- maltokinase: ADP + H(+) + alpha-maltose 1-phosphate <=> D-maltose + ATP [generic compartment 1]. Genes: mak. EC 2.7.1.175
- 4-(cytidine 5'-diphospho)-2-C-methyl-D-erythritol kinase: ADP + 4-CDP-2-C-methyl-D-erythritol 2-phosphate + H(+) <=> ATP + 4-CDP-2-C-methyl-D-erythritol [generic compartment 1]. Genes: ispE. EC 2.7.1.148
- 2-C-methyl-D-erythritol 4-phosphate cytidylyltransferase: CTP + H(+) + 2-C-methyl-D-erythritol 4-phosphate <=> diphosphate + 4-CDP-2-C-methyl-D-erythritol [generic compartment 1]. Genes: ispD. EC 2.7.7.60
- diacylglycerol kinase (ATP): a 1,2-diacyl-sn-glycerol + ATP <=> ADP + a 1,2-diacyl-sn-glycero-3-phosphate [generic compartment 1]. Genes: Rv2252. EC 2.7.1.107
- L-tyrosyl-[protein] + ATP <=> rheaG:10137 + ADP [generic compartment 1]. Genes: ptkA. EC 2.7.12.2, 2.7.10.2, 2.7.12.1, 2.7.10.1
- tRNA nucleotidyltransferase: tRNA(n) + a ribonucleoside 5'-diphosphate <=> tRNA(n+1) + phosphate [generic compartment 1]. Genes: rphA. EC 2.7.7.56
- holo-[acyl-carrier-protein] synthase: holo-[ACP] + adenosine 3',5'-bisphosphate <=> apo-[ACP] + CoA [generic compartment 1]. Genes: acpS or pptT. EC 2.7.8.7
- [protein-PII] uridylyltransferase: [protein-PII]-L-tyrosine + UTP <=> [protein-PII]-uridylyl-L-tyrosine + diphosphate [generic compartment 1]. Genes: glnD. EC 2.7.7.59
- phosphatidate cytidylyltransferase: CTP + a 1,2-diacyl-sn-glycero-3-phosphate <=> diphosphate + a CDP-1,2-diacyl-sn-glycerol [generic compartment 1]. Genes: cdsA. EC 2.7.7.41
- CDP-diacylglycerol--serine O-phosphatidyltransferase: CMP + a 1,2-diacyl-sn-glycero-3-phospho-L-serine <=> a CDP-1,2-diacyl-sn-glycerol + L-serine [generic compartment 1]. Genes: pssA. EC 2.7.8.8
- non-specific serine/threonine protein kinase: O-phospho-L-seryl-[protein] + ADP <=> L-seryl-[protein] + ATP [generic compartment 1]. Genes: Rv1364c or pknA or pknB or pknD or pknE or pknF or pknG or pknH or pknI or pknJ or pknK or pknL. EC 2.7.11.1
- nucleoside-diphosphate kinase: ADP + a ribonucleoside 5'-triphosphate <=> ATP + a ribonucleoside 5'-diphosphate [generic compartment 1]. Genes: ndkA. EC 2.7.4.6
- [glutamine synthetase] adenylyltransferase: [glutamine synthetase]-L-tyrosine + ATP <=> [glutamine synthetase]-O(4)-(5'-adenylyl)-L-tyrosine + diphosphate [generic compartment 1]. Genes: glnE. EC 2.7.7.42
- ATP-polyphosphate phosphotransferase: [phosphate](n+1) + ADP <=> [phosphate](n) + ATP [generic compartment 1]. Genes: MTCY349.03c. EC 2.7.4.1
- DNA-directed RNA polymerase: RNA(n) + a ribonucleoside 5'-triphosphate <=> diphosphate + RNA(n+1) [generic compartment 1]. Genes: rpoA or rpoB or rpoC or rpoZ. EC 2.7.7.6
- polyphosphate--glucose phosphotransferase: [phosphate](n-1) + D-glucose 6-phosphate <=> [phosphate](n) + D-glucose [generic compartment 1]. Genes: ppgK. EC 2.7.1.63
- polyribonucleotide nucleotidyltransferase: RNA(n) + a ribonucleoside 5'-diphosphate <=> RNA(n+1) + phosphate [generic compartment 1]. Genes: gpsI. EC 2.7.7.8
- DNA-directed DNA polymerase: diphosphate + DNA(n+1) <=> DNA(n) + a 2'-deoxyribonucleoside 5'-triphosphate [generic compartment 1]. Genes: dnaE2 or polA or dnaE1 or dnaZX or dinX or dinP or Rv2413c. EC 2.7.7.7
- cardiolipin synthase (CMP-forming): CMP + a cardiolipin <=> a CDP-1,2-diacyl-sn-glycerol + a 1,2-diacyl-sn-glycero-3-phospho-(1'-sn-glycerol) [generic compartment 1]. Genes: pgsA2. EC 2.7.8.41
- [glutamine synthetase]-adenylyl-L-tyrosine phosphorylase: [glutamine synthetase]-L-tyrosine + ADP <=> [glutamine synthetase]-O(4)-(5'-adenylyl)-L-tyrosine + phosphate [generic compartment 1]. Genes: glnE. EC 2.7.7.89
- nucleoside-diphosphate kinase: ADP + a 2'-deoxyribonucleoside 5'-triphosphate <=> ATP + a 2'-deoxyribonucleoside 5'-diphosphate [generic compartment 1]. Genes: ndkA. EC 2.7.4.6
- non-specific serine/threonine protein kinase: L-threonyl-[protein] + ATP <=> O-phospho-L-threonyl-[protein] + ADP [generic compartment 1]. Genes: Rv1364c or pknA or pknB or pknD or pknE or pknF or pknG or pknH or pknI or pknJ or pknK or pknL. EC 2.7.11.1
- GDP-polyphosphate phosphotransferase: [phosphate](n+1) + GDP <=> [phosphate](n) + GTP [generic compartment 1]. Genes: ppk2. EC 2.7.4.34
- guanylate kinase: GMP + ATP <=> GDP + ADP [generic compartment 1]. Genes: gmk. EC 2.7.4.8
- GTP diphosphokinase: GTP + ATP <=> AMP + guanosine 3'-diphosphate 5'-triphosphate [generic compartment 1]. Genes: relA. EC 2.7.6.5
- hydroxymethylpyrimidine kinase: 4-amino-2-methyl-5-(phosphooxymethyl)pyrimidine + ADP + H(+) <=> 4-amino-5-hydroxymethyl-2-methylpyrimidine + ATP [generic compartment 1]. Genes: thiD. EC 2.7.1.49
- nicotinate-nucleotide adenylyltransferase: deamido-NAD(+) + diphosphate <=> nicotinate beta-D-ribonucleotide + ATP + H(+) [generic compartment 1]. Genes: nadD. EC 2.7.7.18
- sulfate adenylyltransferase: adenosine 5'-phosphosulfate + diphosphate <=> ATP + H(+) + sulfate [generic compartment 1]. Genes: cysD or Rv1286. EC 2.7.7.4
- UMP kinase: UDP + ADP <=> UMP + ATP [generic compartment 1]. Genes: pyrH. EC 2.7.4.22
- ribose-phosphate diphosphokinase: alpha-D-ribofuranose 5-phosphate + ATP <=> 5-phospho-alpha-D-ribose 1-diphosphate + AMP + 3 H(+) [generic compartment 1]. Genes: prsA. EC 2.7.6.1
- CDP-diacylglycerol--glycerol-3-phosphate 1-phosphatidyltransferase: CMP + a 1,2-diacyl-sn-glycero-3-phospho-(1'-sn-glycero-3'-phosphate) <=> a CDP-1,2-diacyl-sn-glycerol + sn-glycerol 3-phosphate [generic compartment 1]. Genes: pgsA3. EC 2.7.8.5
- adenylyl-sulfate kinase: adenosine 5'-phosphosulfate + ATP <=> 3'-phosphoadenylyl sulfate + ADP + H(+) [generic compartment 1]. Genes: Rv1286. EC 2.7.1.25
- ATP adenylyltransferase: P(1),P(4)-bis(5'-adenosyl) tetraphosphate + phosphate <=> ADP + ATP + H(+) [generic compartment 1]. Genes: Rv2613c. EC 2.7.7.53
- adenosine kinase: ADP + AMP + H(+) <=> adenosine + ATP [generic compartment 1]. Genes: adoK. EC 2.7.1.20
- pantetheine-phosphate adenylyltransferase: 3'-dephospho-CoA + diphosphate <=> ATP + H(+) + (R)-4'-phosphopantetheine [generic compartment 1]. Genes: kdtB. EC 2.7.7.3
- (d)CMP kinase: CDP + ADP <=> CMP + ATP [generic compartment 1]. Genes: cmk. EC 2.7.4.25
- dephospho-CoA kinase: 3'-dephospho-CoA + ATP <=> ADP + CoA + H(+) [generic compartment 1]. Genes: coaE. EC 2.7.1.24
- phosphoglycerate kinase: (2R)-3-phospho-glyceroyl phosphate + ADP <=> ATP + (2R)-3-phosphoglycerate [generic compartment 1]. Genes: pgk. EC 2.7.2.3
- glycerol kinase: ADP + sn-glycerol 3-phosphate + H(+) <=> ATP + glycerol [generic compartment 1]. Genes: glpK. EC 2.7.1.30
- UDP-N-acetylglucosamine diphosphorylase: UTP + N-acetyl-alpha-D-glucosamine 1-phosphate + H(+) <=> diphosphate + UDP-N-acetyl-alpha-D-glucosamine [generic compartment 1]. Genes: glmU. EC 2.7.7.23
- phospho-N-acetylmuramoyl-pentapeptide-transferase: UMP + di-trans,octa-cis-undecaprenyl diphospho-N-acetyl-alpha-D-muramoyl-L-alanyl-D-glutamyl-meso-2,6-diaminopimeloyl-D-alanyl-D-alanine <=> di-trans,octa-cis-undecaprenyl phosphate + UDP-N-acetyl-alpha-D-muramoyl-L-alanyl-gamma-D-glutamyl-meso-2,6-diaminopimeloyl-D-alanyl-D-alanine [generic compartment 1]. Genes: murX. EC 2.7.8.13
- molybdenum cofactor guanylyltransferase: GTP + Mo-molybdopterin + H(+) <=> diphosphate + Mo-molybdopterin guanine dinucleotide [generic compartment 1]. Genes: mobA. EC 2.7.7.77
- glucose-1-phosphate thymidylyltransferase: diphosphate + dTDP-alpha-D-glucose <=> alpha-D-glucose 1-phosphate + H(+) + dTTP [generic compartment 1]. Genes: rmlA. EC 2.7.7.24
- glucose-1-phosphate adenylyltransferase: diphosphate + ADP-alpha-D-glucose <=> alpha-D-glucose 1-phosphate + ATP + H(+) [generic compartment 1]. Genes: glgC. EC 2.7.7.27
- tagatose-6-phosphate kinase: D-tagatofuranose 6-phosphate + ATP <=> ADP + D-tagatofuranose 1,6-bisphosphate + H(+) [generic compartment 1]. Genes: pfkA or pfkB. EC 2.7.1.144, 2.7.1.11
- 6-phosphofructokinase: beta-D-fructose 6-phosphate + ATP <=> ADP + beta-D-fructose 1,6-bisphosphate + H(+) [generic compartment 1]. Genes: pfkA or pfkB. EC 2.7.1.11
- adenosylcobinamide-GDP ribazoletransferase: GMP + adenosylcobalamin 5'-phosphate + H(+) <=> alpha-ribazole 5'-phosphate + adenosylcob(III)inamide-GDP [generic compartment 1]. Genes: cobS. EC 2.7.8.26
- adenosylcobinamide-GDP ribazoletransferase: GMP + adenosylcob(III)alamin + H(+) <=> adenosylcob(III)inamide-GDP + alpha-ribazole [generic compartment 1]. Genes: cobS. EC 2.7.8.26
- glucokinase: ADP + D-glucose 6-phosphate + H(+) <=> D-glucose + ATP [generic compartment 1]. Genes: ppgK. EC 2.7.1.2
- UDP-N-acetylglucosamine--decaprenyl-phosphate N-acetylglucosaminephosphotransferase: UDP-N-acetyl-alpha-D-glucosamine + trans,octa-cis-decaprenyl phosphate <=> UMP + N-acetyl-alpha-D-glucosaminyl-1-diphospho-trans,octa-cis-decaprenol [generic compartment 1]. Genes: rfe. EC 2.7.8.35
- galactokinase: ADP + alpha-D-galactose 1-phosphate + H(+) <=> alpha-D-galactose + ATP [generic compartment 1]. Genes: galK. EC 2.7.1.6
- acetylglutamate kinase: ADP + N-acetyl-L-glutamyl 5-phosphate <=> ATP + N-acetyl-L-glutamate [generic compartment 1]. Genes: argB. EC 2.7.2.8
- aspartate kinase: ADP + 4-phospho-L-aspartate <=> L-aspartate + ATP [generic compartment 1]. Genes: ask. EC 2.7.2.4
- acetate kinase: ADP + acetyl phosphate <=> ATP + acetate [generic compartment 1]. Genes: ackA. EC 2.7.2.1
- adenylate kinase: 2 ADP <=> AMP + ATP [generic compartment 1]. Genes: adk. EC 2.7.4.3
- (d)CMP kinase: ADP + dCDP <=> ATP + dCMP [generic compartment 1]. Genes: cmk. EC 2.7.4.25
- dTMP kinase: ADP + dTDP <=> ATP + dTMP [generic compartment 1]. Genes: tmk. EC 2.7.4.9
